Organism: Candidatus Berkelbacteria bacterium, genome GCA_016432565.1 (Other_Bacteria); 2 of 12 orthologous groups of one pathway present.

- MobA, Molybdopterin-guanine dinucleotide biosynthesis protein A (COG0746; EC 2.7.7.77): HZB70_04090 (QQG49949.1, 253 aa)
  Mo-molybdopterin + GTP + H(+) = Mo-molybdopterin guanine dinucleotide + diphosphate
- ThiF, Molybdopterin biosynthesis adenylyltransferase (COG0476; EC 2.7.7.80): HZB70_03745 (QQG49880.1, 260 aa)
  [molybdopterin-synthase sulfur-carrier protein]-C-terminal Gly-Gly + ATP + H(+) = [molybdopterin-synthase sulfur-carrier protein]-C-terminal Gly-Gly-AMP + diphosphate
Not found in this genome: ModA (COG0725), ModB (COG4149), ModC (COG4148), MoaA (COG2896), MoaC (COG0315), MoaE (COG0314), MoaD (COG1977), MobB (COG1763), MoeA (COG0303), MoaB (COG0521)

Pathway or system: Molybdopterin biosynthesis.
